FAD biosynthesis in Roseateles depolymerans

Class: Cofactor biosynthesis. Proteins placed by automatic annotation (unreviewed entries).

Sub-pathway: FAD from FMN
Step 1 of 1: FAD synthase (EC 2.7.7.2); riboflavin kinase (EC 2.7.1.26). Genes: RD2015_3589 (A0A0U3MHB7)
  FMN + ATP + H(+) = FAD + diphosphate [RHEA:17237]
  riboflavin + ATP = FMN + ADP + H(+) [RHEA:14357]
